# Phytohormone action > auxin

Organism: Elaeis guineensis
Source: MapMan bin assignment (PLAZA 5.0)

Phytohormone action > auxin > biosynthesis (23):
- p5.00_sc00001_p0389
- p5.00_sc00017_p0258
- p5.00_sc00018_p0037
- p5.00_sc00021_p0012
- p5.00_sc00034_p0005
- p5.00_sc00034_p0006
- p5.00_sc00034_p0007
- p5.00_sc00050_p0116
- p5.00_sc00059_p0124
- p5.00_sc00074_p0017
- p5.00_sc00076_p0129
- p5.00_sc00079_p0022
- p5.00_sc00105_p0039
- p5.00_sc00106_p0028
- p5.00_sc00108_p0030
- p5.00_sc00140_p0028
- p5.00_sc00150_p0011
- p5.00_sc00223_p0003
- p5.00_sc00223_p0004
- p5.00_sc01222_p0001
- p5.00_sc03355_p0001
- p5.00_sc04626_p0001
- p5.00_sc11958_p0001

Phytohormone action > auxin > perception and signal transduction (49):
- p5.00_sc00039_p0051
- p5.00_sc00060_p0111
- p5.00_sc00059_p0034
- p5.00_sc00154_p0028
- p5.00_sc00051_p0113
- p5.00_sc00211_p0008
- p5.00_sc00064_p0078
- p5.00_sc00037_p0066
- p5.00_sc00259_p0004
- p5.00_sc00057_p0051
- p5.00_sc00080_p0052
- p5.00_sc00089_p0010
- p5.00_sc00116_p0076
- p5.00_sc00010_p0202
- p5.00_sc00017_p0242
- p5.00_sc00977_p0001
- p5.00_sc00150_p0005
- p5.00_sc00145_p0025
- p5.00_sc00293_p0009
- p5.00_sc00031_p0076
- p5.00_sc00050_p0148
- p5.00_sc00145_p0024
- p5.00_sc00068_p0088
- p5.00_sc00070_p0050
- p5.00_sc00001_p0136
- p5.00_sc00127_p0062
- p5.00_sc00072_p0041
- p5.00_sc00140_p0037
- p5.00_sc00037_p0044
- p5.00_sc00019_p0155
- p5.00_sc00018_p0249
- p5.00_sc00034_p0031
- p5.00_sc00105_p0029
- p5.00_sc00141_p0024
- p5.00_sc00135_p0003
- p5.00_sc00148_p0033
- p5.00_sc00045_p0049
- p5.00_sc00049_p0146
- p5.00_sc00134_p0007
- p5.00_sc00218_p0001
- p5.00_sc00001_p0431
- p5.00_sc00001_p0936
- p5.00_sc00042_p0081
- p5.00_sc00019_p0243
- p5.00_sc00166_p0003
- p5.00_sc00127_p0061
- p5.00_sc00075_p0050
- p5.00_sc00002_p0040
- p5.00_sc00072_p0042

Phytohormone action > auxin > conjugation and degradation (6):
p5.00_sc00410_p0023, p5.00_sc00372_p0001, p5.00_sc00020_p0198, p5.00_sc00160_p0022, p5.00_sc00015_p0058, p5.00_sc00174_p0029

Phytohormone action > auxin > transport (31):
p5.00_sc00001_p0709 p5.00_sc00003_p0346 p5.00_sc00004_p0056 p5.00_sc00004_p0407 p5.00_sc00005_p0238 p5.00_sc00007_p0132 p5.00_sc00007_p0133 p5.00_sc00008_p0198 p5.00_sc00014_p0238 p5.00_sc00015_p0071 p5.00_sc00033_p0143 p5.00_sc00035_p0032 p5.00_sc00044_p0139 p5.00_sc00049_p0035 p5.00_sc00051_p0093 p5.00_sc00058_p0046 p5.00_sc00061_p0068 p5.00_sc00077_p0097 p5.00_sc00078_p0035 p5.00_sc00091_p0030 p5.00_sc00091_p0031 p5.00_sc00094_p0022 p5.00_sc00096_p0015 p5.00_sc00189_p0011 p5.00_sc00220_p0033
p5.00_sc00262_p0005 p5.00_sc00324_p0016 p5.00_sc00324_p0017 p5.00_sc00772_p0004 p5.00_sc01123_p0001 p5.00_sc02795_p0001

Identifier: 11.2
Parent bin: Phytohormone action
Child terms with annotated genes: Phytohormone action > auxin > biosynthesis (23); Phytohormone action > auxin > perception and signal transduction (49); Phytohormone action > auxin > conjugation and degradation (6); Phytohormone action > auxin > transport (31)
